Glutamate metabolism in Thiocystis violascens DSM 198
Subsystem of EMBL GEMs Thiocystis violascens DSM 198, a genome-scale metabolic model of Thiocystis violascens DSM 198. It holds 4 reactions and 6 genes.
The model file names no subsystems; reactions are grouped by the subsystem or pathway that their identifiers have in BiGG, VMH, KEGG or MetaCyc, so a group may be only a fragment of its pathway.

1. Glutamine synthetase (GLNS), EC 6.3.1.2
   ATP + L-Glutamate + Ammonium -> ADP + L-Glutamine + H+ + Phosphate  (cytosol)
   Genes: WP_014779149.1

2. Glutaminase (GLUN), EC 6.3.5.5
   L-Glutamine + H2O -> L-Glutamate + Ammonium  (cytosol)
   Genes: WP_014777886.1 or WP_014779384.1

3. Glutamate Decarboxylase (GLUDC), EC 4.1.1.15
   L-Glutamate + H+ -> 4-Aminobutanoate + CO2  (cytosol)
   Genes: WP_014779046.1

4. Glutamate synthase (NADPH) (GLUSy), EC 1.4.1.13
   2-Oxoglutarate + L-Glutamine + H+ + NADPH -> 2 L-Glutamate + NADP+  (cytosol)
   Genes: WP_014779203.1 and WP_014779204.1

Genes: WP_014779149.1, WP_014779046.1, WP_014777886.1, WP_014779384.1, WP_014779203.1, WP_014779204.1